Glycerophospholipid metabolism in Granulibacter bethesdensis CGDNIH1
Subsystem of EMBL GEMs Granulibacter bethesdensis CGDNIH1, a genome-scale metabolic model of Granulibacter bethesdensis CGDNIH1. It holds 127 reactions and 19 genes.
The model file names no subsystems; reactions are grouped by the subsystem or pathway that their identifiers have in BiGG, VMH, KEGG or MetaCyc, so a group may be only a fragment of its pathway.

reaction | equation | compartment | EC | gene rule | PMID
ACPPAT120: Acyl-(acyl carrier protein):phosphate acyltransferase (C12:0) | Dodecanoyl-ACP (n-C12:0ACP) + H+ + Phosphate → Acyl carrier protein + Dodecanoly-phosphate (n-C12:0) | cytosol | - | plsX or (plsX and GbCGDNIH7_RS11175) | -
APG3PAT120: Acyl-phosphate:glycerol-3-phosphate acyltransferase (C12:0) | Dodecanoly-phosphate (n-C12:0) + Glycerol 3-phosphate → 1-dodecanoyl-sn-glycerol 3-phosphate + H+ + Phosphate | cytosol | - | plsY | -
AGPAT120: 1-tetradecanoyl-sn-glycerol 3-phosphate O-acyltransferase (n-C12:0) | 1-dodecanoyl-sn-glycerol 3-phosphate + Dodecanoyl-ACP (n-C12:0ACP) → Acyl carrier protein + 1,2-didodecanoyl-sn-glycerol 3-phosphate | cytosol | 2.3.1.51 | WP_011630827.1 or WP_011630842.1 | -
DASYN120: CDP-diacylglycerol synthetase (n-C12:0) | CTP + H+ + 1,2-didodecanoyl-sn-glycerol 3-phosphate → CDP-1,2-didodecanoylglycerol + Diphosphate | cytosol | 2.7.7.41 | WP_011631644.1 | -
PGSA120: Phosphatidylglycerol synthase (n-C12:0) | CDP-1,2-didodecanoylglycerol + Glycerol 3-phosphate → CMP + H+ + Phosphatidylglycerophosphate (didodecanoyl, n-C12:0) | cytosol | 2.7.8.5 | WP_011632736.1 or pgsA | -
PGPP120: Phosphatidylglycerol phosphate phosphatase (n-C14:0) | H2O + Phosphatidylglycerophosphate (didodecanoyl, n-C12:0) → Phosphatidylglycerol (didodecanoyl, n-C12:0) + Phosphate | cytosol | 3.1.3.27 | WP_025318983.1 | -
APH120: Acylphosphatase (C12:0) | Dodecanoly-phosphate (n-C12:0) + H2O → Dodecanoate (n-C12:0) + 2 H+ + Phosphate | cytosol | - | WP_011631292.1 | -
2AGPEAT120: 2-acyl-glycerophospho-ethanolamine acyltransferase (n-C12:0) | 2-Acyl-sn-glycero-3-phosphoethanolamine (n-C12:0) + ATP + Dodecanoate (n-C12:0) → AMP + Phosphatidylethanolamine (didodecanoyl, n-C12:0) + Diphosphate | cytosol | - | WP_011633059.1 or WP_043452761.1 | -
2AGPGAT120: 2-acyl-glycerophospho-glycerol acyltransferase (n-C12:0) | 2-Acyl-sn-glycero-3-phosphoglycerol (n-C12:0) + ATP + Dodecanoate (n-C12:0) → AMP + Phosphatidylglycerol (didodecanoyl, n-C12:0) + Diphosphate | cytosol | - | WP_011633059.1 or WP_043452761.1 | -
ACPPAT140: Acyl-(acyl carrier protein):phosphate acyltransferase (C14:0) | H+ + Myristoyl-ACP (n-C14:0ACP) + Phosphate → Acyl carrier protein + Tetradecanoyl-phosphate (n-C14:0) | cytosol | - | plsX or (plsX and GbCGDNIH7_RS11175) | -
APG3PAT140: Acyl-phosphate:glycerol-3-phosphate acyltransferase (C14:0) | Glycerol 3-phosphate + Tetradecanoyl-phosphate (n-C14:0) → 1-tetradecanoyl-sn-glycerol 3-phosphate + H+ + Phosphate | cytosol | - | plsY | -
AGPAT140: 1-tetradecanoyl-sn-glycerol 3-phosphate O-acyltransferase (n-C14:0) | 1-tetradecanoyl-sn-glycerol 3-phosphate + Myristoyl-ACP (n-C14:0ACP) → Acyl carrier protein + 1,2-ditetradecanoyl-sn-glycerol 3-phosphate | cytosol | 2.3.1.51 | WP_011630827.1 or WP_011630842.1 | -
DASYN140: CDP-diacylglycerol synthetase (n-C14:0) | CTP + H+ + 1,2-ditetradecanoyl-sn-glycerol 3-phosphate → CDP-1,2-ditetradecanoylglycerol + Diphosphate | cytosol | 2.7.7.41 | WP_011631644.1 | -
PGSA140: Phosphatidylglycerol synthase (n-C14:0) | CDP-1,2-ditetradecanoylglycerol + Glycerol 3-phosphate → CMP + H+ + Phosphatidylglycerophosphate (ditetradecanoyl, n-C14:0) | cytosol | - | WP_011632736.1 or pgsA | -
PGPP140: Phosphatidylglycerol phosphate phosphatase (n-C14:0) | H2O + Phosphatidylglycerophosphate (ditetradecanoyl, n-C14:0) → Phosphatidylglycerol (ditetradecanoyl, n-C14:0) + Phosphate | cytosol | - | WP_025318983.1 | -
APH140: Acylphosphatase (C14:0) | H2O + Tetradecanoyl-phosphate (n-C14:0) → 2 H+ + Phosphate + Tetradecanoate (n-C14:0) | cytosol | - | WP_011631292.1 | -
2AGPEAT140: 2-acyl-glycerophospho-ethanolamine acyltransferase (n-C14:0) | 2-Acyl-sn-glycero-3-phosphoethanolamine (n-C14:0) + ATP + Tetradecanoate (n-C14:0) → AMP + Phosphatidylethanolamine (ditetradecanoyl, n-C14:0) + Diphosphate | cytosol | - | WP_011633059.1 or WP_043452761.1 | -
2AGPGAT140: 2-acyl-glycerophospho-glycerol acyltransferase (n-C14:0) | 2-Acyl-sn-glycero-3-phosphoglycerol (n-C14:0) + ATP + Tetradecanoate (n-C14:0) → AMP + Phosphatidylglycerol (ditetradecanoyl, n-C14:0) + Diphosphate | cytosol | - | WP_011633059.1 or WP_043452761.1 | -
ACPPAT141: Acyl-(acyl carrier protein):phosphate acyltransferase (C14:1) | H+ + Phosphate + Cis-tetradec-7-enoyl-[acyl-carrier protein] (n-C14:1) → Acyl carrier protein + Tetradecanoyl-phosphate (n-C14:1) | cytosol | - | plsX or (plsX and GbCGDNIH7_RS11175) | -
APG3PAT141: Acyl-phosphate:glycerol-3-phosphate acyltransferase (C14:1) | Glycerol 3-phosphate + Tetradecanoyl-phosphate (n-C14:1) → 1-tetradec-7-enoyl-sn-glycerol 3-phosphate + H+ + Phosphate | cytosol | - | plsY | -
AGPAT141: 1-tetradec-7-enoyl-sn-glycerol 3-phosphate O-acyltransferase (n-C14:1) | 1-tetradec-7-enoyl-sn-glycerol 3-phosphate + Cis-tetradec-7-enoyl-[acyl-carrier protein] (n-C14:1) → Acyl carrier protein + 1,2-ditetradec-7-enoyl-sn-glycerol 3-phosphate | cytosol | 2.3.1.51 | WP_011630842.1 | -
DASYN141: CDP-diacylglycerol synthetase (n-C14:1) | CTP + H+ + 1,2-ditetradec-7-enoyl-sn-glycerol 3-phosphate → CDP-1,2-ditetradec-7-enoylglycerol + Diphosphate | cytosol | 2.7.7.41 | WP_011631644.1 | -
PGSA141: Phosphatidylglycerol synthase (n-C14:1) | CDP-1,2-ditetradec-7-enoylglycerol + Glycerol 3-phosphate → CMP + H+ + Phosphatidylglycerophosphate (ditetradec-7-enoyl, n-C14:1) | cytosol | - | WP_011632736.1 or pgsA | -
PGPP141: Phosphatidylglycerol phosphate phosphatase (n-C14:1) | H2O + Phosphatidylglycerophosphate (ditetradec-7-enoyl, n-C14:1) → Phosphatidylglycerol (ditetradec-7-enoyl, n-C14:1) + Phosphate | cytosol | - | WP_025318983.1 | -
APH141: Acylphosphatase (C14:1) | H2O + Tetradecanoyl-phosphate (n-C14:1) → 2 H+ + Phosphate + Tetradecenoate (n-C14:1) | cytosol | - | WP_011631292.1 | -
2AGPEAT141: 2-acyl-glycerophospho-ethanolamine acyltransferase (n-C14:1) | 2-Acyl-sn-glycero-3-phosphoethanolamine (n-C14:1) + ATP + Tetradecenoate (n-C14:1) → AMP + Phosphatidylethanolamine (ditetradec-7-enoyl, n-C14:1) + Diphosphate | cytosol | - | WP_011633059.1 or WP_043452761.1 | -
2AGPGAT141: 2-acyl-glycerophospho-glycerol acyltransferase (n-C14:1) | 2-Acyl-sn-glycero-3-phosphoglycerol (n-C14:1) + ATP + Tetradecenoate (n-C14:1) → AMP + Phosphatidylglycerol (ditetradec-7-enoyl, n-C14:1) + Diphosphate | cytosol | - | WP_011633059.1 or WP_043452761.1 | -
ACPPAT160: Acyl-(acyl carrier protein):phosphate acyltransferase (C16:0) | H+ + Palmitoyl-ACP (n-C16:0ACP) + Phosphate → Acyl carrier protein + Hexadecanoyl-phosphate (n-C16:0) | cytosol | - | plsX or (plsX and GbCGDNIH7_RS11175) | -
APG3PAT160: Acyl-phosphate:glycerol-3-phosphate acyltransferase (C16:0) | Glycerol 3-phosphate + Hexadecanoyl-phosphate (n-C16:0) → 1-hexadecanoyl-sn-glycerol 3-phosphate + H+ + Phosphate | cytosol | - | plsY | -
AGPAT160: 1-hexadecanoyl-sn-glycerol 3-phosphate O-acyltransferase (n-C16:0) | 1-hexadecanoyl-sn-glycerol 3-phosphate + Palmitoyl-ACP (n-C16:0ACP) → Acyl carrier protein + 1,2-dihexadecanoyl-sn-glycerol 3-phosphate | cytosol | 2.3.1.51 | WP_011630827.1 or WP_011630842.1 | -
DASYN160: CDP-diacylglycerol synthetase (n-C16:0) | CTP + H+ + 1,2-dihexadecanoyl-sn-glycerol 3-phosphate → CDP-1,2-dihexadecanoylglycerol + Diphosphate | cytosol | 2.7.7.41 | WP_011631644.1 | -
PGSA160: Phosphatidylglycerol synthase (n-C16:0) | CDP-1,2-dihexadecanoylglycerol + Glycerol 3-phosphate → CMP + H+ + Phosphatidylglycerophosphate (dihexadecanoyl, n-C16:0) | cytosol | 2.7.8.5 | WP_011632736.1 or pgsA | -
PGPP160: Phosphatidylglycerol phosphate phosphatase (n-C16:0) | H2O + Phosphatidylglycerophosphate (dihexadecanoyl, n-C16:0) → Phosphatidylglycerol (dihexadecanoyl, n-C16:0) + Phosphate | cytosol | 3.1.3.27 | WP_025318983.1 | -
PSSA160: Phosphatidylserine syntase (n-C16:0) | CDP-1,2-dihexadecanoylglycerol + L-Serine → CMP + H+ + Phosphatidylserine (dihexadecanoyl, n-C16:0) | cytosol | 2.7.8.8 | WP_011631050.1 | -
PSD160: Phosphatidylserine decarboxylase (n-C16:0) | H+ + Phosphatidylserine (dihexadecanoyl, n-C16:0) → CO2 + Phosphatidylethanolamine (dihexadecanoyl, n-C16:0) | cytosol | 4.1.1.65 | WP_011631049.1 | -
APH160: Acylphosphatase (C16:0) | H2O + Hexadecanoyl-phosphate (n-C16:0) → 2 H+ + Hexadecanoate (n-C16:0) + Phosphate | cytosol | - | WP_011631292.1 | -
2AGPEAT160: 2-acyl-glycerophospho-ethanolamine acyltransferase (n-C16:0) | 2-Acyl-sn-glycero-3-phosphoethanolamine (n-C16:0) + ATP + Hexadecanoate (n-C16:0) → AMP + Phosphatidylethanolamine (dihexadecanoyl, n-C16:0) + Diphosphate | cytosol | 2.3.1.40 | WP_011633059.1 or WP_043452761.1 | -
2AGPGAT160: 2-acyl-glycerophospho-glycerol acyltransferase (n-C16:0) | 2-Acyl-sn-glycero-3-phosphoglycerol (n-C16:0) + ATP + Hexadecanoate (n-C16:0) → AMP + Phosphatidylglycerol (dihexadecanoyl, n-C16:0) + Diphosphate | cytosol | - | WP_011633059.1 or WP_043452761.1 | -
ACPPAT161: Acyl-(acyl carrier protein):phosphate acyltransferase (C16:1) | H+ + Cis-hexadec-9-enoyl-[acyl-carrier protein] (n-C16:1) + Phosphate → Acyl carrier protein + Hexadecanoyl-phosphate (n-C16:1) | cytosol | - | plsX or (plsX and GbCGDNIH7_RS11175) | -
APG3PAT161: Acyl-phosphate:glycerol-3-phosphate acyltransferase (C16:1) | Glycerol 3-phosphate + Hexadecanoyl-phosphate (n-C16:1) → 1-hexadec-9-enoyl-sn-glycerol 3-phosphate + H+ + Phosphate | cytosol | - | plsY | -
AGPAT161: 1-hexadec-7-enoyl-sn-glycerol 3-phosphate O-acyltransferase (n-C16:1) | 1-hexadec-9-enoyl-sn-glycerol 3-phosphate + Cis-hexadec-9-enoyl-[acyl-carrier protein] (n-C16:1) → Acyl carrier protein + 1,2-dihexadec-9-enoyl-sn-glycerol 3-phosphate | cytosol | 2.3.1.51 | WP_011630827.1 or WP_011630842.1 | -
DASYN161: CDP-diacylglycerol synthetase (n-C16:1) | CTP + H+ + 1,2-dihexadec-9-enoyl-sn-glycerol 3-phosphate → CDP-1,2-dihexadec-9-enoylglycerol + Diphosphate | cytosol | 2.7.7.41 | WP_011631644.1 | -
PGSA161: Phosphatidylglycerol synthase (n-C16:1) | CDP-1,2-dihexadec-9-enoylglycerol + Glycerol 3-phosphate → CMP + H+ + Phosphatidylglycerophosphate (dihexadec-9-enoyl, n-C16:1) | cytosol | 2.7.8.5 | WP_011632736.1 or pgsA | -
PGPP161: Phosphatidylglycerol phosphate phosphatase (n-C16:1) | H2O + Phosphatidylglycerophosphate (dihexadec-9-enoyl, n-C16:1) → Phosphatidylglycerol (dihexadec-9-enoyl, n-C16:1) + Phosphate | cytosol | 3.1.3.27 | WP_025318983.1 | -
APH161: Acylphosphatase (C16:1) | H2O + Hexadecanoyl-phosphate (n-C16:1) → 2 H+ + Hexadecenoate (n-C16:1) + Phosphate | cytosol | - | WP_011631292.1 | -
2AGPEAT161: 2-acyl-glycerophospho-ethanolamine acyltransferase (n-C16:1) | 2-Acyl-sn-glycero-3-phosphoethanolamine (n-C16:1) + ATP + Hexadecenoate (n-C16:1) → AMP + Phosphatidylethanolamine (dihexadec-9enoyl, n-C16:1) + Diphosphate | cytosol | - | WP_011633059.1 or WP_043452761.1 | -
2AGPGAT161: 2-acyl-glycerophospho-glycerol acyltransferase (n-C16:1) | 2-Acyl-sn-glycero-3-phosphoglycerol (n-C16:1) + ATP + Hexadecenoate (n-C16:1) → AMP + Phosphatidylglycerol (dihexadec-9-enoyl, n-C16:1) + Diphosphate | cytosol | - | WP_011633059.1 or WP_043452761.1 | -
ACPPAT180: Acyl-(acyl carrier protein):phosphate acyltransferase (C18:0) | H+ + Octadecanoyl-ACP (n-C18:0ACP) + Phosphate → Acyl carrier protein + Octadecanoyl-phosphate (n-C18:0) | cytosol | - | plsX or (plsX and GbCGDNIH7_RS11175) | -
APG3PAT180: Acyl-phosphate:glycerol-3-phosphate acyltransferase (C18:0) | Glycerol 3-phosphate + Octadecanoyl-phosphate (n-C18:0) → 1-octadecanoyl-sn-glycerol 3-phosphate + H+ + Phosphate | cytosol | - | plsY | -
AGPAT180: 1-octadecanoyl-sn-glycerol 3-phosphate O-acyltransferase (n-C18:0) | 1-octadecanoyl-sn-glycerol 3-phosphate + Octadecanoyl-ACP (n-C18:0ACP) → Acyl carrier protein + 1,2-dioctadecanoyl-sn-glycerol 3-phosphate | cytosol | 2.3.1.51 | WP_011630827.1 or WP_011630842.1 | -
DASYN180: CDP-diacylglycerol synthetase (n-C18:0) | CTP + H+ + 1,2-dioctadecanoyl-sn-glycerol 3-phosphate → CDP-1,2-dioctadecanoylglycerol + Diphosphate | cytosol | 2.7.7.41 | WP_011631644.1 | -
PGSA180: Phosphatidylglycerol synthase (n-C18:0) | CDP-1,2-dioctadecanoylglycerol + Glycerol 3-phosphate → CMP + H+ + Phosphatidylglycerophosphate (dioctadecanoyl, n-C18:0) | cytosol | 2.7.8.5 | WP_011632736.1 or pgsA | -
PGPP180: Phosphatidylglycerol phosphate phosphatase (n-C18:0) | H2O + Phosphatidylglycerophosphate (dioctadecanoyl, n-C18:0) → Phosphatidylglycerol (dioctadecanoyl, n-C18:0) + Phosphate | cytosol | 3.1.3.27 | WP_025318983.1 | -
PSSA180: Phosphatidylserine syntase (n-C18:0) | CDP-1,2-dioctadecanoylglycerol + L-Serine → CMP + H+ + Phosphatidylserine (dioctadecanoyl, n-C18:0) | cytosol | 2.7.8.8 | WP_011631050.1 | -
PSD180: Phosphatidylserine decarboxylase (n-C18:0) | H+ + Phosphatidylserine (dioctadecanoyl, n-C18:0) → CO2 + Phosphatidylethanolamine (dioctadecanoyl, n-C18:0) | cytosol | 4.1.1.65 | WP_011631049.1 | -
APH180: Acylphosphatase (C18:0) | H2O + Octadecanoyl-phosphate (n-C18:0) → 2 H+ + Octadecanoate (n-C18:0) + Phosphate | cytosol | - | WP_011631292.1 | -
2AGPEAT180: 2-acyl-glycerophospho-ethanolamine acyltransferase (n-C18:0) | 2-Acyl-sn-glycero-3-phosphoethanolamine (n-C18:0) + ATP + Octadecanoate (n-C18:0) → AMP + Phosphatidylethanolamine (dioctadecanoyl, n-C18:0) + Diphosphate | cytosol | 2.3.1.40 | WP_011633059.1 or WP_043452761.1 | -
2AGPGAT180: 2-acyl-glycerophospho-glycerol acyltransferase (n-C18:0) | 2-Acyl-sn-glycero-3-phosphoglycerol (n-C18:0) + ATP + Octadecanoate (n-C18:0) → AMP + Phosphatidylglycerol (dioctadecanoyl, n-C18:0) + Diphosphate | cytosol | - | WP_011633059.1 or WP_043452761.1 | -
ACPPAT181: Acyl-(acyl carrier protein):phosphate acyltransferase (C18:1) | H+ + Cis-octadec-11-enoyl-[acyl-carrier protein] (n-C18:1) + Phosphate → Acyl carrier protein + Octadecanoyl-phosphate (n-C18:1) | cytosol | - | plsX or (plsX and GbCGDNIH7_RS11175) | -
APG3PAT181: Acyl-phosphate:glycerol-3-phosphate acyltransferase (C18:1) | Glycerol 3-phosphate + Octadecanoyl-phosphate (n-C18:1) → 1-octadec-11-enoyl-sn-glycerol 3-phosphate + H+ + Phosphate | cytosol | - | plsY | -
AGPAT181: 1-octadec-7-enoyl-sn-glycerol 3-phosphate O-acyltransferase (n-C18:1) | 1-octadec-11-enoyl-sn-glycerol 3-phosphate + Cis-octadec-11-enoyl-[acyl-carrier protein] (n-C18:1) → Acyl carrier protein + 1,2-dioctadec-11-enoyl-sn-glycerol 3-phosphate | cytosol | 2.3.1.51 | WP_011630827.1 or WP_011630842.1 | -
DASYN181: CDP-diacylglycerol synthetase (n-C18:1) | CTP + H+ + 1,2-dioctadec-11-enoyl-sn-glycerol 3-phosphate → CDP-1,2-dioctadec-11-enoylglycerol + Diphosphate | cytosol | 2.7.7.41 | WP_011631644.1 | -
PGSA181: Phosphatidylglycerol synthase (n-C18:1) | CDP-1,2-dioctadec-11-enoylglycerol + Glycerol 3-phosphate → CMP + H+ + Phosphatidylglycerophosphate (dioctadec-11-enoyl, n-C18:1) | cytosol | 2.7.8.5 | WP_011632736.1 or pgsA | -
PGPP181: Phosphatidylglycerol phosphate phosphatase (n-C18:1) | H2O + Phosphatidylglycerophosphate (dioctadec-11-enoyl, n-C18:1) → Phosphatidylglycerol (dioctadec-11-enoyl, n-C18:1) + Phosphate | cytosol | 3.1.3.27 | WP_025318983.1 | -
APH181: Acylphosphatase (C18:1) | H2O + Octadecanoyl-phosphate (n-C18:1) → 2 H+ + Octadecenoate (n-C18:1) + Phosphate | cytosol | - | WP_011631292.1 | -
2AGPEAT181: 2-acyl-glycerophospho-ethanolamine acyltransferase (n-C18:1) | 2-Acyl-sn-glycero-3-phosphoethanolamine (n-C18:1) + ATP + Octadecenoate (n-C18:1) → AMP + Phosphatidylethanolamine (dioctadec-11-enoyl, n-C18:1) + Diphosphate | cytosol | - | WP_011633059.1 or WP_043452761.1 | -
2AGPGAT181: 2-acyl-glycerophospho-glycerol acyltransferase (n-C18:1) | 2-Acyl-sn-glycero-3-phosphoglycerol (n-C18:1) + ATP + Octadecenoate (n-C18:1) → AMP + Phosphatidylglycerol (dioctadec-11-enoyl, n-C18:1) + Diphosphate | cytosol | - | WP_011633059.1 or WP_043452761.1 | -
DAGK120: Diacylglycerol kinase (n-C12:0) | 1,2-Diacyl-sn-glycerol (didodecanoyl, n-C12:0) + ATP → ADP + H+ + 1,2-didodecanoyl-sn-glycerol 3-phosphate | cytosol | - | WP_095206546.1 | -
DAGK140: Diacylglycerol kinase (n-C14:0) | 1,2-Diacyl-sn-glycerol (ditetradecanoyl, n-C14:0) + ATP → ADP + H+ + 1,2-ditetradecanoyl-sn-glycerol 3-phosphate | cytosol | - | WP_095206546.1 | -
DAGK141: Diacylglycerol kinase (n-C14:1) | 1,2-Diacyl-sn-glycerol (ditetradec-7-enoyl, n-C14:1) + ATP → ADP + H+ + 1,2-ditetradec-7-enoyl-sn-glycerol 3-phosphate | cytosol | - | WP_095206546.1 | -
DAGK160: Diacylglycerol kinase (n-C16:0) | 1,2-Diacyl-sn-glycerol (dihexadecanoyl, n-C16:0) + ATP → ADP + H+ + 1,2-dihexadecanoyl-sn-glycerol 3-phosphate | cytosol | 2.7.1.107 | WP_095206546.1 | -
DAGK161: Diacylglycerol kinase (n-C16:1) | 1,2-Diacyl-sn-glycerol (dihexadec-9-enoyl, n-C16:1) + ATP → ADP + H+ + 1,2-dihexadec-9-enoyl-sn-glycerol 3-phosphate | cytosol | - | WP_095206546.1 | -
DAGK180: Diacylglycerol kinase (n-C18:0) | 1,2-Diacyl-sn-glycerol (dioctadecanoyl, n-C18:0) + ATP → ADP + H+ + 1,2-dioctadecanoyl-sn-glycerol 3-phosphate | cytosol | - | WP_095206546.1 | -
DAGK181: Diacylglycerol kinase (n-C18:1) | 1,2-Diacyl-sn-glycerol (dioctadec-11-enoyl, n-C18:1) + ATP → ADP + H+ + 1,2-dioctadec-11-enoyl-sn-glycerol 3-phosphate | cytosol | - | WP_095206546.1 | -
LPLIPAL2E160: Lysophospholipase L2 (2-acylglycerophosphoethanolamine, n-C16:0) | 2-Acyl-sn-glycero-3-phosphoethanolamine (n-C16:0) + H2O → Sn-Glycero-3-phosphoethanolamine + H+ + Hexadecanoate (n-C16:0) | cytosol | 3.1.1.5 | WP_080504518.1 | -
GPDDA2: Glycerophosphodiester phosphodiesterase (Glycerophosphoethanolamine) | Sn-Glycero-3-phosphoethanolamine + H2O → Ethanolamine + Glycerol 3-phosphate + H+ | cytosol | 3.1.4.46 | WP_011630822.1 | -
G3PD1: Glycerol-3-phosphate dehydrogenase (NAD) | Glycerol 3-phosphate + Nicotinamide adenine dinucleotide ⇌ Dihydroxyacetone phosphate + H+ + Nicotinamide adenine dinucleotide - reduced | cytosol | 1.1.1.94 | WP_011633127.1 | -
G3PD2_1: Glycerol-3-phosphate dehydrogenase (NADP) | Dihydroxyacetone phosphate + H+ + Nicotinamide adenine dinucleotide phosphate - reduced → Glycerol 3-phosphate + Nicotinamide adenine dinucleotide phosphate | cytosol | 1.1.1.94 | WP_011633127.1 | -
LPLIPAL2E180: Lysophospholipase L2 (2-acylglycerophosphoethanolamine, n-C18:0) | 2-Acyl-sn-glycero-3-phosphoethanolamine (n-C18:0) + H2O → Sn-Glycero-3-phosphoethanolamine + H+ + Octadecanoate (n-C18:0) | cytosol | 3.1.1.5 | WP_080504518.1 | -
LPLIPAL2G120: Lysophospholipase L2 (2-acylglycerophosphoglycerol, n-C12:0) | 2-Acyl-sn-glycero-3-phosphoglycerol (n-C12:0) + H2O → Dodecanoate (n-C12:0) + Glycerophosphoglycerol + H+ | cytosol | - | - | -
GPDDA4: Glycerophosphodiester phosphodiesterase (Glycerophosphoglycerol) | Glycerophosphoglycerol + H2O → Glycerol + Glycerol 3-phosphate + H+ | cytosol | 3.1.4.46 | WP_011630822.1 | -
LPLIPAL2G140: Lysophospholipase L2 (2-acylglycerophosphoglycerol, n-C14:0) | 2-Acyl-sn-glycero-3-phosphoglycerol (n-C14:0) + H2O → Glycerophosphoglycerol + H+ + Tetradecanoate (n-C14:0) | cytosol | - | - | -
LPLIPAL2G141: Lysophospholipase L2 (2-acylglycerophosphoglycerol, n-C14:1) | 2-Acyl-sn-glycero-3-phosphoglycerol (n-C14:1) + H2O → Glycerophosphoglycerol + H+ + Tetradecenoate (n-C14:1) | cytosol | - | - | -
LPLIPAL2G161: Lysophospholipase L2 (2-acylglycerophosphoglycerol, n-C16:1) | 2-Acyl-sn-glycero-3-phosphoglycerol (n-C16:1) + H2O → Glycerophosphoglycerol + H+ + Hexadecenoate (n-C16:1) | cytosol | - | - | -
LPLIPAL2G181: Lysophospholipase L2 (2-acylglycerophosphoglycerol, n-C18:1) | 2-Acyl-sn-glycero-3-phosphoglycerol (n-C18:1) + H2O → Glycerophosphoglycerol + H+ + Octadecenoate (n-C18:1) | cytosol | - | - | -
PGPP120pp: Phosphatidylglycerol phosphate phosphatase (periplasm, n-C14:0) | H2O + Phosphatidylglycerophosphate (didodecanoyl, n-C12:0) → Phosphatidylglycerol (didodecanoyl, n-C12:0) + Phosphate | periplasm | 3.1.3.27 | WP_025318983.1 | -
CLPNS120pp: Cardiolipin synthase (periplasmic, n-C12:0) | 2 Phosphatidylglycerol (didodecanoyl, n-C12:0) ⇌ Cardiolipin (tetradodecanoyl, n-C12:0) + Glycerol | periplasm | - | WP_011631436.1 | -
CLPNH120pp: Cardiolipin hydrolase (periplasm, n-C12:0) | Cardiolipin (tetradodecanoyl, n-C12:0) + H2O → H+ + 1,2-didodecanoyl-sn-glycerol 3-phosphate + Phosphatidylglycerol (didodecanoyl, n-C12:0) | periplasm | - | - | -
PAPA120pp: Phosphatidate phosphatase (periplasmic, n-C12:0) | H2O + 1,2-didodecanoyl-sn-glycerol 3-phosphate → 1,2-Diacyl-sn-glycerol (didodecanoyl, n-C12:0) + Phosphate | periplasm | - | - | -
PLIPA1G120pp: Phospholipase A1 (phosphatidylglycerol, n-C12:0) (periplasm) | H2O + Phosphatidylglycerol (didodecanoyl, n-C12:0) → 2-Acyl-sn-glycero-3-phosphoglycerol (n-C12:0) + Dodecanoate (n-C12:0) + H+ | periplasm | - | - | -
CLPNS140pp: Cardiolipin synthase (periplasmic, n-C14:0) | 2 Phosphatidylglycerol (ditetradecanoyl, n-C14:0) ⇌ Cardiolipin (tetratetradecanoyl, n-C14:0) + Glycerol | periplasm | - | WP_011631436.1 | -
CLPNH140pp: Cardiolipin hydrolase (periplasm, n-C14:0) | Cardiolipin (tetratetradecanoyl, n-C14:0) + H2O → H+ + 1,2-ditetradecanoyl-sn-glycerol 3-phosphate + Phosphatidylglycerol (ditetradecanoyl, n-C14:0) | periplasm | - | - | -
PAPA140pp: Phosphatidate phosphatase (periplasmic, n-C14:0) | H2O + 1,2-ditetradecanoyl-sn-glycerol 3-phosphate → 1,2-Diacyl-sn-glycerol (ditetradecanoyl, n-C14:0) + Phosphate | periplasm | - | - | -
PLIPA1G140pp: Phospholipase A1 (phosphatidylglycerol, n-C14:0) (periplasm) | H2O + Phosphatidylglycerol (ditetradecanoyl, n-C14:0) → 2-Acyl-sn-glycero-3-phosphoglycerol (n-C14:0) + H+ + Tetradecanoate (n-C14:0) | periplasm | - | - | -
CLPNS141pp: Cardiolipin synthase (periplasmic, n-C14:1) | 2 Phosphatidylglycerol (ditetradec-7-enoyl, n-C14:1) ⇌ Cardiolipin (tetratetradec-7-enoyl, n-C14:1) + Glycerol | periplasm | - | WP_011631436.1 | -
CLPNH141pp: Cardiolipin hydrolase (periplasm, n-C14:1) | Cardiolipin (tetratetradec-7-enoyl, n-C14:1) + H2O → H+ + 1,2-ditetradec-7-enoyl-sn-glycerol 3-phosphate + Phosphatidylglycerol (ditetradec-7-enoyl, n-C14:1) | periplasm | - | - | -
PAPA141pp: Phosphatidate phosphatase (periplasmic, n-C14:1) | H2O + 1,2-ditetradec-7-enoyl-sn-glycerol 3-phosphate → 1,2-Diacyl-sn-glycerol (ditetradec-7-enoyl, n-C14:1) + Phosphate | periplasm | - | - | -
PLIPA1G141pp: Phospholipase A1 (phosphatidylglycerol, n-C14:1) (periplasm) | H2O + Phosphatidylglycerol (ditetradec-7-enoyl, n-C14:1) → 2-Acyl-sn-glycero-3-phosphoglycerol (n-C14:1) + H+ + Tetradecenoate (n-C14:1) | periplasm | - | - | -
CLPNS160pp: Cardiolipin synthase (periplasmic, n-C16:0) | 2 Phosphatidylglycerol (dihexadecanoyl, n-C16:0) ⇌ Cardiolipin (tetrahexadecanoyl, n-C16:0) + Glycerol | periplasm | - | WP_011631436.1 | -
CLPNH160pp: Cardiolipin hydrolase (periplasm, n-C16:0) | Cardiolipin (tetrahexadecanoyl, n-C16:0) + H2O → H+ + 1,2-dihexadecanoyl-sn-glycerol 3-phosphate + Phosphatidylglycerol (dihexadecanoyl, n-C16:0) | periplasm | - | - | -
PAPA160pp: Phosphatidate phosphatase (periplasmic, n-C16:0) | H2O + 1,2-dihexadecanoyl-sn-glycerol 3-phosphate → 1,2-Diacyl-sn-glycerol (dihexadecanoyl, n-C16:0) + Phosphate | periplasm | 3.1.3.4 | - | -
PLIPA1G160pp: Phospholipase A1 (phosphatidylglycerol, n-C16:0) (periplasm) | H2O + Phosphatidylglycerol (dihexadecanoyl, n-C16:0) → 2-Acyl-sn-glycero-3-phosphoglycerol (n-C16:0) + H+ + Hexadecanoate (n-C16:0) | periplasm | - | - | -
CLPNS161pp: Cardiolipin synthase (periplasmic, n-C16:1) | 2 Phosphatidylglycerol (dihexadec-9-enoyl, n-C16:1) ⇌ Cardiolipin (tetrahexadec-9-enoyl, n-C16:1) + Glycerol | periplasm | - | WP_011631436.1 | -
CLPNH161pp: Cardiolipin hydrolase (periplasm, n-C16:1) | Cardiolipin (tetrahexadec-9-enoyl, n-C16:1) + H2O → H+ + 1,2-dihexadec-9-enoyl-sn-glycerol 3-phosphate + Phosphatidylglycerol (dihexadec-9-enoyl, n-C16:1) | periplasm | - | - | -
PAPA161pp: Phosphatidate phosphatase (periplasmic, n-C16:1) | H2O + 1,2-dihexadec-9-enoyl-sn-glycerol 3-phosphate → 1,2-Diacyl-sn-glycerol (dihexadec-9-enoyl, n-C16:1) + Phosphate | periplasm | - | - | -
PLIPA1G161pp: Phospholipase A1 (phosphatidylglycerol, n-C16:1) (periplasm) | H2O + Phosphatidylglycerol (dihexadec-9-enoyl, n-C16:1) → 2-Acyl-sn-glycero-3-phosphoglycerol (n-C16:1) + H+ + Hexadecenoate (n-C16:1) | periplasm | - | - | -
CLPNS180pp: Cardiolipin synthase (periplasmic, n-C18:0) | 2 Phosphatidylglycerol (dioctadecanoyl, n-C18:0) ⇌ Cardiolipin (tetraoctadecanoyl, n-C18:0) + Glycerol | periplasm | - | WP_011631436.1 | -
CLPNH180pp: Cardiolipin hydrolase (periplasm, n-C18:0) | Cardiolipin (tetraoctadecanoyl, n-C18:0) + H2O → H+ + 1,2-dioctadecanoyl-sn-glycerol 3-phosphate + Phosphatidylglycerol (dioctadecanoyl, n-C18:0) | periplasm | - | - | -
PAPA180pp: Phosphatidate phosphatase (periplasmic, n-C18:0) | H2O + 1,2-dioctadecanoyl-sn-glycerol 3-phosphate → 1,2-Diacyl-sn-glycerol (dioctadecanoyl, n-C18:0) + Phosphate | periplasm | - | - | -
PLIPA1G180pp: Phospholipase A1 (phosphatidylglycerol, n-C18:0) (periplasm) | H2O + Phosphatidylglycerol (dioctadecanoyl, n-C18:0) → 2-Acyl-sn-glycero-3-phosphoglycerol (n-C18:0) + H+ + Octadecanoate (n-C18:0) | periplasm | - | - | -
CLPNS181pp: Cardiolipin synthase (periplasmic, n-C18:1) | 2 Phosphatidylglycerol (dioctadec-11-enoyl, n-C18:1) ⇌ Cardiolipin (tetraoctadec-11-enoyl, n-C18:1) + Glycerol | periplasm | - | WP_011631436.1 | -
CLPNH181pp: Cardiolipin hydrolase (periplasm, n-C18:1) | Cardiolipin (tetraoctadec-11-enoyl, n-C18:1) + H2O → H+ + 1,2-dioctadec-11-enoyl-sn-glycerol 3-phosphate + Phosphatidylglycerol (dioctadec-11-enoyl, n-C18:1) | periplasm | - | - | -
PAPA181pp: Phosphatidate phosphatase (periplasmic, n-C18:1) | H2O + 1,2-dioctadec-11-enoyl-sn-glycerol 3-phosphate → 1,2-Diacyl-sn-glycerol (dioctadec-11-enoyl, n-C18:1) + Phosphate | periplasm | - | - | -
PLIPA1G181pp: Phospholipase A1 (phosphatidylglycerol, n-C18:1) (periplasm) | H2O + Phosphatidylglycerol (dioctadec-11-enoyl, n-C18:1) → 2-Acyl-sn-glycero-3-phosphoglycerol (n-C18:1) + H+ + Octadecenoate (n-C18:1) | periplasm | - | - | -
PGPP140pp: Phosphatidylglycerol phosphate phosphatase (periplasm, n-C14:0) | H2O + Phosphatidylglycerophosphate (ditetradecanoyl, n-C14:0) → Phosphatidylglycerol (ditetradecanoyl, n-C14:0) + Phosphate | periplasm | - | WP_025318983.1 | -
PGPP141pp: Phosphatidylglycerol phosphate phosphatase (periplasm, n-C14:1) | H2O + Phosphatidylglycerophosphate (ditetradec-7-enoyl, n-C14:1) → Phosphatidylglycerol (ditetradec-7-enoyl, n-C14:1) + Phosphate | periplasm | - | WP_025318983.1 | -
PGPP160pp: Phosphatidylglycerol phosphate phosphatase (periplasm, n-C16:0) | H2O + Phosphatidylglycerophosphate (dihexadecanoyl, n-C16:0) → Phosphatidylglycerol (dihexadecanoyl, n-C16:0) + Phosphate | periplasm | 3.1.3.27 | WP_025318983.1 | -
PGPP161pp: Phosphatidylglycerol phosphate phosphatase (periplasm, n-C16:1) | H2O + Phosphatidylglycerophosphate (dihexadec-9-enoyl, n-C16:1) → Phosphatidylglycerol (dihexadec-9-enoyl, n-C16:1) + Phosphate | periplasm | 3.1.3.27 | WP_025318983.1 | -
PGPP180pp: Phosphatidylglycerol phosphate phosphatase (periplasm, n-C18:0) | H2O + Phosphatidylglycerophosphate (dioctadecanoyl, n-C18:0) → Phosphatidylglycerol (dioctadecanoyl, n-C18:0) + Phosphate | periplasm | 3.1.3.27 | WP_025318983.1 | -
PGPP181pp: Phosphatidylglycerol phosphate phosphatase (periplasm, n-C18:1) | H2O + Phosphatidylglycerophosphate (dioctadec-11-enoyl, n-C18:1) → Phosphatidylglycerol (dioctadec-11-enoyl, n-C18:1) + Phosphate | periplasm | 3.1.3.27 | WP_025318983.1 | -
PLIPA1E120pp: Phospholipase A1 (phosphatidylethanolamine, n-C12:0) (periplasm) | H2O + Phosphatidylethanolamine (didodecanoyl, n-C12:0) → 2-Acyl-sn-glycero-3-phosphoethanolamine (n-C12:0) + Dodecanoate (n-C12:0) + H+ | periplasm | - | - | -
PLIPA1E140pp: Phospholipase A1 (phosphatidylethanolamine, n-C14:0) (periplasm) | H2O + Phosphatidylethanolamine (ditetradecanoyl, n-C14:0) → 2-Acyl-sn-glycero-3-phosphoethanolamine (n-C14:0) + H+ + Tetradecanoate (n-C14:0) | periplasm | - | - | -
PLIPA1E141pp: Phospholipase A1 (phosphatidylethanolamine, n-C14:1) (periplasm) | H2O + Phosphatidylethanolamine (ditetradec-7-enoyl, n-C14:1) → 2-Acyl-sn-glycero-3-phosphoethanolamine (n-C14:1) + H+ + Tetradecenoate (n-C14:1) | periplasm | - | - | -
PLIPA1E160pp: Phospholipase A1 (phosphatidylethanolamine, n-C16:0) (periplasm) | H2O + Phosphatidylethanolamine (dihexadecanoyl, n-C16:0) → 2-Acyl-sn-glycero-3-phosphoethanolamine (n-C16:0) + H+ + Hexadecanoate (n-C16:0) | periplasm | 3.1.1.32 | - | -
PLIPA1E161pp: Phospholipase A1 (phosphatidylethanolamine, n-C16:1) (periplasm) | H2O + Phosphatidylethanolamine (dihexadec-9enoyl, n-C16:1) → 2-Acyl-sn-glycero-3-phosphoethanolamine (n-C16:1) + H+ + Hexadecenoate (n-C16:1) | periplasm | - | - | -
PLIPA1E180pp: Phospholipase A1 (phosphatidylethanolamine, n-C18:0) (periplasm) | H2O + Phosphatidylethanolamine (dioctadecanoyl, n-C18:0) → 2-Acyl-sn-glycero-3-phosphoethanolamine (n-C18:0) + H+ + Octadecanoate (n-C18:0) | periplasm | 3.1.1.32 | - | -
PLIPA1E181pp: Phospholipase A1 (phosphatidylethanolamine, n-C18:1) (periplasm) | H2O + Phosphatidylethanolamine (dioctadec-11-enoyl, n-C18:1) → 2-Acyl-sn-glycero-3-phosphoethanolamine (n-C18:1) + H+ + Octadecenoate (n-C18:1) | periplasm | - | - | -